A KEGG organism pathway
Organism: Candidatus Protochlamydia amoebophila (Prokaryotes > Bacteria > Chlamydiota > Protochlamydia)
Projected from a reference pathway through KEGG orthologs, so not all of it need apply to this organism.

Reactions:
* [Dihydrolipoyllysine-residue succinyltransferase] S-glutaryldihydrolipoyllysine => Glutaryl-CoA. Glutaryl-CoA + Enzyme N6-(dihydrolipoyl)lysine <=> CoA + [Dihydrolipoyllysine-residue succinyltransferase] S-glutaryldihydrolipoyllysine (R02571, EC 2.3.1.61). Catalysed by 2-oxoglutarate dehydrogenase E2 component (dihydrolipoamide succinyltransferase): PC_RS05255.
* Enzyme N6-(dihydrolipoyl)lysine => Enzyme N6-(lipoyl)lysine. Enzyme N6-(dihydrolipoyl)lysine + NAD+ <=> Enzyme N6-(lipoyl)lysine + NADH + H+ (R07618, EC 1.8.1.4). Catalysed by dihydrolipoyl dehydrogenase: PC_RS00745, PC_RS05250.

This pathway is Lysine degradation - Candidatus Protochlamydia amoebophila.
KEGG pathway pcu00310
Class: Metabolism > Amino acid metabolism
